Intracellular auxin transport

Organism: Marchantia polymorpha
Source: Plant Reactome R-MPO-8868949; GO: obsolete auxin homeostasis (GO:0010252)

Inferred computationally, by protein orthology, from the curated rice pathway; names of forms and residue numbers follow that pathway's proteins.

Parent pathway: Auxin transport

Steps (the source gives no order):

(1) PIN LIKES mediated auxin transport from endoplasmic reticulum to cytosol
Inputs: IAA [endoplasmic reticulum lumen]
Outputs: IAA [cytosol]
Enzyme or catalyst: PILS homolog auxin transporter [endoplasmic reticulum membrane], auxin transmembrane transporter activity
Where:
  IAA = indole-3-acetic acid
  PILS homolog auxin transporter = any of Mp5g12650, Mp5g19620

(2) IAA transport from vacuolar lumen to cytoplasm: WAT1 mediated
Inputs: IAA [plant-type vacuole lumen]
Outputs: IAA [cytosol]
Enzyme or catalyst: Mp7g14400 [plant-type vacuole membrane], auxin transmembrane transporter activity

Genes (3): Mp5g12650, Mp5g19620, Mp7g14400